Organism: Oryza brachyantha
Source: MapMan bin assignment (PLAZA 5.0)

Genes assigned to this bin (10):
- LOC102706473 (vesicle-associated protein 2-2-like)
- OB08G13510
- LOC102721806 (vesicle-associated protein 1-3-like)
- LOC102714534 (vesicle-associated protein 2-1)
- OB02G33030
- LOC102723001 (vesicle-associated protein 2-2-like)
- OB04G26950
- LOC102719236 (vesicle-associated protein 1-2)
- LOC102715200 (vesicle-associated protein 1-3-like)
- LOC102715961 (vesicle-associated protein 1-2-like)

MapMan bin: Cytoskeleton organisation > endoplasmic reticulum-cytoskeleton-plasma membrane interface > contact site protein (VAP27)
Identifier: 20.7.1
Parent bin: Cytoskeleton organisation > endoplasmic reticulum-cytoskeleton-plasma membrane interface
